LPS core biosynthesis in Jiella pacifica

Class: Bacterial outer membrane biogenesis. Proteins placed by automatic annotation (unreviewed entries).

Member: lipid IVA 3-deoxy-D-manno-octulosonic acid transferase (EC 2.4.99.12). Genes: GTK09_07530 (A0A6N9SZ12)
  lipid IVA (E. coli) + CMP-3-deoxy-beta-D-manno-octulosonate = alpha-Kdo-(2->6)-lipid IVA (E. coli) + CMP + H(+) [RHEA:28066]
